Pyrimidine biosynthesis in Leucobacter triazinivorans JW-1

Genome GCF_004208635.1 (Actinomycetota); 9 of 10 orthologous groups present.

- PyrB, Asparta (COG0540; Hte carbamoyltransferase, catalytic subunit): EVS81_RS00225 (WP_130108616.1, 326 aa)
- AllB, Dihydroorotase (COG0044; EC 3.5.2.3): EVS81_RS00230 (WP_130108617.1, 463 aa), EVS81_RS15570 (WP_130111168.1, 456 aa)
- PyrD, Dihydroorotate dehydrogenase (COG0167; EC 1.3.5.2): EVS81_RS01135 (WP_130111216.1, 346 aa)
- PyrE, Orotate phosphoribosyltransferase (COG0461; EC 2.4.2.10): EVS81_RS10475 (WP_130110341.1, 184 aa)
- PyrF, Orotidine-5'-phosphate decarboxylase (COG0284; EC 4.1.1.23): EVS81_RS00245 (WP_130111198.1, 288 aa)
- Adk, Adenylate kinase (COG0563; EC 2.7.4.3): EVS81_RS04020 (WP_130109243.1, 203 aa)
- PyrH, Uridylate kinase (COG0528; EC 2.7.4.22): EVS81_RS01905 (WP_130108891.1, 239 aa)
- Ndk, Nucleoside diphosphate kinase (COG0105; EC 2.7.4.6): EVS81_RS00800 (WP_130108706.1, 138 aa)
- PyrG, CTP synthase (UTP-ammonia lyase) (COG0504; EC 6.3.4.2): EVS81_RS06425 (WP_276319091.1, 588 aa)
Not found in this genome: PyrC (COG0418)
